Organism: Chenopodium quinoa
Source: MapMan bin assignment (MapMan store resource 546)

Catalytic component PPX (2):
aur62020323-ra aur62015899-ra

Regulatory component PP4R3 (2):
aur62016132-ra, aur62041405-ra

MapMan bin: Protein modification > phosphorylation > protein serine/threonine phosphatase superfamily > PPP Fe-Zn-dependent phosphatase families > PP4-class phosphatase complex
Identifier: 18.4.25.1.3
Parent bin: Protein modification > phosphorylation > protein serine/threonine phosphatase superfamily > PPP Fe-Zn-dependent phosphatase families
Child terms with annotated genes: Protein modification > phosphorylation > protein serine/threonine phosphatase superfamily > PPP Fe-Zn-dependent phosphatase families > PP4-class phosphatase complex > catalytic component PPX (2); Protein modification > phosphorylation > protein serine/threonine phosphatase superfamily > PPP Fe-Zn-dependent phosphatase families > PP4-class phosphatase complex > regulatory component PP4R3 (2)
